Path2Models BMID000000141781: One carbon pool by folate
Organism: Burkholderia sp. (strain CCGE1002)
25 reactions and 28 genes.
The model assigns no subsystems; reactions are grouped by the KEGG pathway of their KEGG reaction, so a group may be only a fragment of its pathway. Arrows are two-way because the pipeline did not curate directions.

reaction | equation | compartment | EC | gene rule | PMID
5,10-Methylenetetrahydrofolate:dUMP C-methyltransferase | (6R)-5,10-methylenetetrahydrofolate + dUMP <-> dTMP + dihydrofolate(2-) | intracellular | 2.1.1.45 | BC1002_2183 or MetaCyc_GJ7J_2226_MONOMER | -
5,6,7,8-tetrahydrofolate:NAD+ oxidoreductase | H(+) + NADH(2-) + dihydrofolate(2-) <-> (6S)-5,6,7,8-tetrahydrofolate + NAD(+) | intracellular | 1.5.1.3 | BC1002_2194 | -
dihydrofolate:NAD+ oxidoreductase | H(+) + NADH(2-) + folate <-> dihydrofolate(2-) + NAD(+) | intracellular | 1.5.1.3 | BC1002_2194 | -
5,6,7,8-tetrahydrofolate:NADP+ oxidoreductase | H(+) + dihydrofolate(2-) + NADPH <-> NADP(+) + (6S)-5,6,7,8-tetrahydrofolate | intracellular | 1.5.1.3 | BC1002_2194 or MetaCyc_GJ7J_2237_MONOMER | -
dihydrofolate:NADP+ oxidoreductase | H(+) + NADPH + folate <-> dihydrofolate(2-) + NADP(+) | intracellular | 1.5.1.3 | BC1002_2194 | -
5-methyltetrahydrofolate:NADP+ oxidoreductase | H(+) + (6R)-5,10-methylenetetrahydrofolate + NADPH <-> 5-methyltetrahydrofolate(2-) + NADP(+) | intracellular | 1.5.1.20, 1.7.99.5 | BC1002_2972 | -
5-Methyltetrahydrofolate:L-homocysteine S-methyltransferase | L-methionine zwitterion + (6S)-5,6,7,8-tetrahydrofolate <-> homocysteine zwitterion + 5-methyltetrahydrofolate(2-) | intracellular | 2.1.1.13, 2.1.1.14 | BC1002_0211 or BC1002_0212 or BC1002_6455 or MetaCyc_GJ7J_215_MONOMER | -
5-methyltetrahydrofolate:NAD+ oxidoreductase | H(+) + NADH(2-) + (6R)-5,10-methylenetetrahydrofolate <-> 5-methyltetrahydrofolate(2-) + NAD(+) | intracellular | 1.5.1.20 | BC1002_2972 or MetaCyc_GJ7J_3041_MONOMER | -
5-methyltetrahydrofolate:ferredoxin oxidoreductase | 2 H(+) + 2 reduced ferredoxin + (6R)-5,10-methylenetetrahydrofolate <-> 2 oxidized ferredoxin + 5-methyltetrahydrofolate(2-) | intracellular | 1.5.7.1 | BC1002_2972 | -
Trimethylsulfonium:tetrahydrofolate N-methyltransferase | H(+) + 5-methyltetrahydrofolate(2-) + dimethyl sulfide <-> trimethylsulfonium + (6S)-5,6,7,8-tetrahydrofolate | intracellular | 2.1.1.19 | - | -
10-Formyltetrahydrofolate:5'-phosphoribosylglycinamide formyltransferase | H(+) + N(2)-formyl-N(1)-(5-phospho-D-ribosyl)glycinamide(2-) + (6S)-5,6,7,8-tetrahydrofolate <-> 10-formyltetrahydrofolate(2-) + N(1)-(5-phospho-D-ribosyl)glycinamide(1-) | intracellular | 2.1.2.2 | BC1002_0873 or BC1002_2399 or BC1002_2608 or MetaCyc_GJ7J_2449_MONOMER | -
10-Formyltetrahydrofolate:5'-phosphoribosyl-5-amino-4-imidazolecarboxamide formyltransferase | 10-formyltetrahydrofolate(2-) + 5-amino-1-(5-phospho-D-ribosyl)imidazole-4-carboxamide(2-) <-> 5-formamido-1-(5-phospho-D-ribosyl)imidazole-4-carboxamide(2-) + (6S)-5,6,7,8-tetrahydrofolate | intracellular | 2.1.2.3 | BC1002_2608 or BC1002_0873 or BC1002_2399 or MetaCyc_GJ7J_2660_MONOMER | -
5,10-Methylenetetrahydrofolate:glycine hydroxymethyltransferase | (6R)-5,10-methylenetetrahydrofolate + H2O + glycine <-> L-serine + (6S)-5,6,7,8-tetrahydrofolate | intracellular | 2.1.2.1 | BC1002_0530 or BC1002_3849 or BC1002_3085 or MetaCyc_GJ7J_3928_MONOMER or MetaCyc_GJ7J_536_MONOMER | -
S-aminomethyldihydrolipoylprotein:(6S)-tetrahydrofolate aminomethyltransferase (ammonia-forming) | NH4(+) + dihydrolipoylprotein + (6R)-5,10-methylenetetrahydrofolate <-> (6S)-5,6,7,8-tetrahydrofolate + S(8)-aminomethyldihydrolipoylprotein | intracellular | 2.1.2.10 | BC1002_3085 or BC1002_0530 or BC1002_3849 | -
10-Formyltetrahydrofolate amidohydrolase | H2O + 10-formyltetrahydrofolate(2-) <-> H(+) + formate + (6S)-5,6,7,8-tetrahydrofolate | intracellular | 3.5.1.10 | BC1002_0331 or BC1002_3859 or MetaCyc_GJ7J_3938_MONOMER or MetaCyc_GJ7J_336_MONOMER | -
Formate:tetrahydrofolate ligase (ADP-forming) | ATP + formate + (6S)-5,6,7,8-tetrahydrofolate <-> 10-formyltetrahydrofolate(2-) + ADP + phosphate | intracellular | 3.5.4.9, 6.3.4.3 | BC1002_0873 or BC1002_2399 or BC1002_2608 or MetaCyc_GJ7J_1937_MONOMER | -
5,10-Methenyltetrahydrofolate 5-hydrolase (decyclizing) | H2O + (6R)-5,10-methenyltetrahydrofolate <-> H(+) + 10-formyltetrahydrofolate(2-) | intracellular | 3.5.4.9, 6.3.4.3 | BC1002_1906 or MetaCyc_GJ7J_1937_MONOMER | -
10-Formyltetrahydrofolate:L-methionyl-tRNA N-formyltransferase | (6S)-5,6,7,8-tetrahydrofolate + N-formylmethionyl-tRNA(fMet) <-> 10-formyltetrahydrofolate(2-) + Met-tRNA(Met) | intracellular | 2.1.2.9 | BC1002_0026 or BC1002_1371 | -
R04326 | H2O + N(1)-(5-phospho-D-ribosyl)glycinamide(1-) + (6R)-5,10-methenyltetrahydrofolate <-> 2 H(+) + N(2)-formyl-N(1)-(5-phospho-D-ribosyl)glycinamide(2-) + (6S)-5,6,7,8-tetrahydrofolate | intracellular | 2.1.2.2 | BC1002_0873 or BC1002_2399 | -
5,6,7,8-tetrahydrofolate:NAD+ oxidoreductase | 2 H(+) + 2 NADH(2-) + folate <-> (6S)-5,6,7,8-tetrahydrofolate + 2 NAD(+) | intracellular | 1.5.1.3 | BC1002_2194 | -
5,10-methylenetetrahydrofolate:NAD+ oxidoreductase | (6R)-5,10-methylenetetrahydrofolate + NAD(+) <-> NADH(2-) + (6R)-5,10-methenyltetrahydrofolate | intracellular | 1.5.1.15, 1.5.1.5 | BC1002_1906 or MetaCyc_GJ7J_1937_MONOMER | -
5,10-methylenetetrahydrofolate:NADP+ oxidoreductase | (6R)-5,10-methylenetetrahydrofolate + NADP(+) <-> (6R)-5,10-methenyltetrahydrofolate + NADPH | intracellular | 1.5.1.5 | BC1002_1906 or MetaCyc_GJ7J_1937_MONOMER | -
S-Aminomethyldihydrolipoylprotein:(6S)-tetrahydrofolate aminomethyltransferase (ammonia-forming) | H2O + (6R)-5,10-methenyltetrahydrofolate <-> H(+) + 5-Formyltetrahydrofolate | intracellular | 2.1.2.10 | BC1002_3085 | -
5,6,7,8-tetrahydrofolate:NADP+ oxidoreductase | 2 H(+) + 2 NADPH + folate <-> 2 NADP(+) + (6S)-5,6,7,8-tetrahydrofolate | intracellular | 1.5.1.3 | BC1002_2194 | -
5,10-Methylenetetrahydrofolate:D-alanine 2-hydroxymethyltransferase | D-alanine zwitterion + (6R)-5,10-methylenetetrahydrofolate + H2O <-> 2-methylserine zwitterion + (6S)-5,6,7,8-tetrahydrofolate | intracellular | 2.1.2.7 | BC1002_0530 or BC1002_3085 or BC1002_3849 | -